Organism: Physcomitrium patens
Source: MapMan bin assignment (PLAZA 5.0)

Genes assigned to this bin (1):
- LOC112293249 (DNA-directed RNA polymerases II, IV and V subunit 6A)

MapMan bin: RNA biosynthesis > DNA-dependent RNA polymerase (Pol) complexes > Pol I-V shared regulatory components > subunit 6
Identifier: 15.1.6.4
Parent bin: RNA biosynthesis > DNA-dependent RNA polymerase (Pol) complexes > Pol I-V shared regulatory components
